Plant-pathogen interaction - Prunus mume (Japanese apricot)
KEGG pathway pmum04626
Organism: Prunus mume (Japanese apricot) (Eukaryotes > Plants > Eudicots > Rose family)
The steps and any description are KEGG's general ones. This genome's genes are matched to them by orthology.
Class: Organismal Systems > Environmental adaptation

Interactions and regulation (reference wiring, genes placed by orthology)
- Key: -> activation, -| inhibition, => induced expression, =| repressed expression, --- binding, -+- dissociation, ..> indirect effect, -/- lost interaction, ... state change.
- FLS2 --- 103319160 [BAK1]; CNGC14 group (CNGC14, CNGC15, CNGC4, DND1, CNGC18, CNGC16, 103319382 [CNGC], 103322391 [CNGC], 103324023 [CNGC], 103325245 [CNGC], 103325246 [CNGC], 103325463 [CNGC], 103325465 [CNGC], 103327048 [CNGC], 103328178 [CNGC], 103329557 [CNGC], 103332242 [CNGC], 103332244 [CNGC], 103332440 [CNGC], 103332508 [CNGC], 103332551 [CNGC], 103332590 [CNGC], 103333456 [CNGC], 103333626 [CNGC], 103333657 [CNGC], 103333658 [CNGC], 103338193 [CNGC], 103338195 [CNGC], 103338887 [CNGC], 103339440 [CNGC], 103340676 [CNGC], 103340736 [CNGC], 103340737 [CNGC], 103340908 [CNGC], 103341272 [CNGC], 103343522 [CNGC], 107880336 [CNGC], 107880408 [CNGC], 107881357 [CNGC], 107882046 [CNGC])
- Calcium cation -> CML23 group (CML23, CML30, AGD11, 103323182 [CALM], 103326899 [CALM], 103330018 [CALM], 103334186 [CALM], 103337077 [CALM], 103337079 [CALM], 103338498 [CALM], 103338904 [CALM], 103339134 [CALM], 103318632 [CML], 103319388 [CML], 103319758 [CML], 103320802 [CML], 103321442 [CML], 103323968 [CML], 103324239 [CML], 103328045 [CML], 103328593 [CML], 103330357 [CML], 103332442 [CML], 103333743 [CML], 103336004 [CML], 103336591 [CML], 103336848 [CML], 103337263 [CML], 103338048 [CML], 103338702 [CML], 103339242 [CML], 103339880 [CML], 103340029 [CML], 103340224 [CML], 103340259 [CML], 103341400 [CML], 103342232 [CML], 103342432 [CML], 103342522 [CML]); CPK29 group (CPK29, CDPK1, CPK20, CRK, CPK13, 103322499 [CPK], 103324535 [CPK], 103326456 [CPK], 103326801 [CPK], 103326876 [CPK], 103327583 [CPK], 103331050 [CPK], 103331109 [CPK], 103332154 [CPK], 103333582 [CPK], 103334623 [CPK], 103335418 [CPK], 103336008 [CPK], 103337616 [CPK], 103339155 [CPK], 103339471 [CPK], 103339562 [CPK], 103340207 [CPK]); RBOHB group (RBOHB, 103337595 [RBOH], 103337902 [RBOH], 103338602 [RBOH], 103340626 [RBOH])
- Calcium cation -> 103332082 [MPK4]/103337562 [MPK4]; MPK3/MPK10 (indirect effect)
- CPK29 group -> RBOHB group (phosphorylation)
- CML23 group -> NOA1
- 103332082 [MPK4]/103337562 [MPK4] -> 103330550 [WRKY33]/103342913 [WRKY33] (indirect effect)
- MPK3/MPK10 -> WRKY22/103337694 [WRKY29] (indirect effect)
- FLS2 -> 103332934 [MEKK1]/103332935 [MEKK1]
- 103332934 [MEKK1]/103332935 [MEKK1] -> 103332082 [MPK4]/103337562 [MPK4] (indirect effect)
- 103332934 [MEKK1]/103332935 [MEKK1] -> MKK6; 103328737 [MKK4_5] (phosphorylation)
- 103328737 [MKK4_5] -> MPK3/MPK10 (phosphorylation)
- MKK6 -> 103332082 [MPK4]/103337562 [MPK4] (phosphorylation)
- MKK6 -> MPK3/MPK10 (indirect effect)
- 103324456 [RIN4]/103334286 [RIN4] --- 103325905 [RPM1] group (103325905 [RPM1], 103334422 [RPM1], 103334433 [RPM1], 103334684 [RPM1], 103335347 [RPM1], 103335350 [RPM1], 103335353 [RPM1], 103336811 [RPM1], 103336812 [RPM1], 103336813 [RPM1], 103336814 [RPM1], 103336815 [RPM1], 103342710 [RPM1], 103342711 [RPM1], 103342718 [RPM1], 103342741 [RPM1], 103342745 [RPM1], 103342747 [RPM1], 103343405 [RPM1], 103343407 [RPM1])
- 103325905 [RPM1] group -> the complex of SHD group (SHD, HSP89.1, CR88, 103319045 [HSP90A], 103333719 [HSP90A], 103337563 [HSP90A]) + 103333704 [SUGT1] + PBS2 (indirect effect)
- 103324456 [RIN4]/103334286 [RIN4] -> 103325417 [RPS2] group (103325417 [RPS2], 103336526 [RPS2], 103336527 [RPS2], 103342541 [RPS2]) (dissociation)
- 103325417 [RPS2] group -> the complex of SHD group + 103333704 [SUGT1] + PBS2 (indirect effect)

Genes
- CPK29 (103321201): calcium-dependent protein kinase 29 [K13412; EC 2.7.11.1]
- 103322499: calcium-dependent protein kinase 24 [K13412; EC 2.7.11.1]
- 103324535: LOW QUALITY PROTEIN: calcium-dependent protein kinase 2-like [K13412; EC 2.7.11.1]
- 103326456: calcium-dependent protein kinase 2 [K13412; EC 2.7.11.1]
- 103326801: calcium-dependent protein kinase 34-like [K13412; EC 2.7.11.1]
- 103326876: calcium-dependent protein kinase 8-like [K13412; EC 2.7.11.1]
- 103327583: calcium-dependent protein kinase SK5-like [K13412; EC 2.7.11.1]
- 103331050: calcium/calmodulin-dependent serine/threonine-protein kinase-like [K13412; EC 2.7.11.1]
- 103331109: calcium-dependent protein kinase 1 [K13412; EC 2.7.11.1]
- 103332154: CDPK-related kinase 3 isoform X1 [K13412; EC 2.7.11.1]
- 103333582: CDPK-related kinase 4-like [K13412; EC 2.7.11.1]
- 103334623: calcium-dependent protein kinase 26 [K13412; EC 2.7.11.1]
- 103335418: CDPK-related kinase 5 [K13412; EC 2.7.11.1]
- 103336008: calcium-dependent protein kinase 11-like [K13412; EC 2.7.11.1]
- 103337616: calcium-dependent protein kinase 3 [K13412; EC 2.7.11.1]
- CDPK1 (103338248): calcium-dependent protein kinase 10 [K13412; EC 2.7.11.1]
- 103339155: CDPK-related kinase 7 [K13412; EC 2.7.11.1]
- 103339471: calcium-dependent protein kinase 8-like [K13412; EC 2.7.11.1]
- 103339562: calcium-dependent protein kinase 26 [K13412; EC 2.7.11.1]
- CPK20 (103339571): calcium-dependent protein kinase 20 [K13412; EC 2.7.11.1]
- CRK (103339940): CDPK-related kinase 5 [K13412; EC 2.7.11.1]
- 103340207: calcium-dependent protein kinase 28-like [K13412; EC 2.7.11.1]
- CPK13 (103341814): calcium-dependent protein kinase 13 [K13412; EC 2.7.11.1]
- RBOHD (103322181): respiratory burst oxidase homolog protein
- 103337595: respiratory burst oxidase homolog protein [K13447; EC 1.6.3.-, 1.11.1.-]
- 103337902: respiratory burst oxidase homolog protein C-like [K13447; EC 1.6.3.-, 1.11.1.-]
- 103338602: respiratory burst oxidase homolog protein F-like [K13447; EC 1.6.3.-, 1.11.1.-]
- 103340626: respiratory burst oxidase homolog protein E isoform X1 [K13447; EC 1.6.3.-, 1.11.1.-]
- RBOHB (103344591): respiratory burst oxidase homolog protein [K13447; EC 1.6.3.-, 1.11.1.-]
- 103323333: probable cyclic nucleotide-gated ion channel 17 isoform X1 [K27629]
- 103319382: cyclic nucleotide-gated ion channel 1-like [K05391]
- CNGC14 (103320111): LOW QUALITY PROTEIN: probable cyclic nucleotide-gated ion channel 14 [K05391]
- 103322391: cyclic nucleotide-gated ion channel 1-like [K05391]
- 103324023: cyclic nucleotide-gated ion channel 1-like [K05391]
- 103325245: cyclic nucleotide-gated ion channel 1-like [K05391]
- 103325246: cyclic nucleotide-gated ion channel 1-like [K05391]
- 103325463: cyclic nucleotide-gated ion channel 1-like [K05391]
- 103325465: cyclic nucleotide-gated ion channel 1-like [K05391]
- CNGC15 (103325529): putative cyclic nucleotide-gated ion channel 15 [K05391]
- CNGC4 (103326282): cyclic nucleotide-gated ion channel 4 [K05391]
- 103327048: cyclic nucleotide-gated ion channel 1-like [K05391]
- 103328178: putative cyclic nucleotide-gated ion channel 8 isoform X2 [K05391]
- 103329557: probable cyclic nucleotide-gated ion channel 20, chloroplastic [K05391]
- DND1 (103330071): LOW QUALITY PROTEIN: cyclic nucleotide-gated ion channel 2 [K05391]
- CNGC18 (103330181): putative cyclic nucleotide-gated ion channel 18 [K05391]
- 103332242: cyclic nucleotide-gated ion channel 1 [K05391]
- 103332244: cyclic nucleotide-gated ion channel 1-like [K05391]
- 103332440: cyclic nucleotide-gated ion channel 1-like isoform X1 [K05391]
- 103332508: cyclic nucleotide-gated ion channel 1-like [K05391]
- 103332551: cyclic nucleotide-gated ion channel 1-like [K05391]
- 103332590: cyclic nucleotide-gated ion channel 1-like [K05391]
- 103333456: cyclic nucleotide-gated ion channel 2-like [K05391]
- 103333626: cyclic nucleotide-gated ion channel 1-like [K05391]
- 103333657: cyclic nucleotide-gated ion channel 1-like [K05391]
- 103333658: cyclic nucleotide-gated ion channel 1-like isoform X1 [K05391]
- 103338193: cyclic nucleotide-gated ion channel 1-like [K05391]
- 103338195: cyclic nucleotide-gated ion channel 1-like [K05391]
- CNGC16 (103338325): probable cyclic nucleotide-gated ion channel 16 [K05391]
- 103338887: probable cyclic nucleotide-gated ion channel 20, chloroplastic [K05391]
- 103339440: cyclic nucleotide-gated ion channel 1-like isoform X1 [K05391]
- 103340676: cyclic nucleotide-gated ion channel 1-like [K05391]
- 103340736: cyclic nucleotide-gated ion channel 1-like [K05391]
- 103340737: cyclic nucleotide-gated ion channel 1-like [K05391]
- 103340908: cyclic nucleotide-gated ion channel 1-like [K05391]
- 103341272: probable cyclic nucleotide-gated ion channel 5 isoform X1 [K05391]
- 103343522: cyclic nucleotide-gated ion channel 1-like [K05391]
- 107880336: cyclic nucleotide-gated ion channel 1-like [K05391]
- 107880408: cyclic nucleotide-gated ion channel 1-like [K05391]
- 107881357: cyclic nucleotide-gated ion channel 1-like [K05391]
- 107882046: cyclic nucleotide-gated ion channel 1-like [K05391]
- 103323182: calmodulin [K02183]
- 103326899: calmodulin-7 [K02183]
- 103330018: probable calcium-binding protein CML45 [K02183]
- 103334186: calmodulin-like protein 11 [K02183]
- 103337077: calmodulin-like [K02183]
- 103337079: calmodulin-like [K02183]
- 103338498: probable calcium-binding protein CML45 [K02183]
- 103338904: calmodulin-like [K02183]
- 103339134: calmodulin-7 [K02183]
- 103318632: calmodulin-like [K13448]
- 103319388: probable calcium-binding protein CML21 [K13448]
- 103319758: probable calcium-binding protein CML44 [K13448]
- 103320802: probable calcium-binding protein CML41 [K13448]
- 103321442: probable calcium-binding protein CML25 [K13448]
- 103323968: calmodulin-like protein 11 [K13448]
- 103324239: probable calcium-binding protein CML22 isoform X1 [K13448]
- 103328045: probable calcium-binding protein CML48 [K13448]
- CML23 (103328591): probable calcium-binding protein CML23 [K13448]
- 103328593: polcalcin Bet v 4 [K13448]
- 103330357: calcium-binding protein CML38 [K13448]
- 103332442: probable calcium-binding protein CML31 [K13448]
- 103333743: probable calcium-binding protein CML18 [K13448]
- CML30 (103335281): calmodulin-like protein 1 [K13448]
- 103336004: calmodulin-like protein 3 [K13448]
- 103336591: probable calcium-binding protein CML31 [K13448]
- 103336848: probable calcium-binding protein CML18 [K13448]
- 103337263: probable calcium-binding protein CML13 [K13448]
- 103338048: putative calcium-binding protein CML19 [K13448]
- 103338702: probable calcium-binding protein CML27 [K13448]
- 103339242: probable calcium-binding protein CML36 [K13448]
- 103339880: caltractin [K13448]
- 103340029: probable calcium-binding protein CML41 [K13448]
- 103340224: calmodulin-like protein 1 [K13448]
- 103340259: probable calcium-binding protein CML41 [K13448]
- 103341400: probable calcium-binding protein CML16 [K13448]
- 103342232: probable calcium-binding protein CML15 [K13448]
- 103342432: probable calcium-binding protein CML49 [K13448]
- 103342522: calcium-binding protein CML42 [K13448]
- AGD11 (107881487): calmodulin-like protein 3 [K13448]
- NOA1 (103333445): putative nitric oxide synthase [K13427]
- 103332082: LOW QUALITY PROTEIN: mitogen-activated protein kinase homolog MMK2 [K20600; EC 2.7.11.24]
- 103337562: mitogen-activated protein kinase 4-like [K20600; EC 2.7.11.24]
- FLS2 (103325003): LOW QUALITY PROTEIN: LRR receptor-like serine/threonine-protein kinase FLS2 [K13420; EC 2.7.11.1]
- 103319160: BRASSINOSTEROID INSENSITIVE 1-associated receptor kinase 1-like [K13416; EC 2.7.10.1, 2.7.11.1]
- LOC103329775 (103329775): elongation factor Tu, chloroplastic-like [K02358]
- LOC103333803 (103333803): elongation factor Tu, mitochondrial [K02358]
- LOC103337942 (103337942): elongation factor Tu, chloroplastic [K02358]
- 103332934: mitogen-activated protein kinase kinase kinase 1-like [K13414; EC 2.7.11.25]
- 103332935: mitogen-activated protein kinase kinase kinase 1-like [K13414; EC 2.7.11.25]
- MKK6 (103340802): mitogen-activated protein kinase kinase 6 isoform X1 [K04368; EC 2.7.12.2]
- 103328737: mitogen-activated protein kinase kinase 5 [K13413; EC 2.7.12.2]
- MPK3 (103324623): mitogen-activated protein kinase 3 [K20536; EC 2.7.11.24]
- MPK10 (103341317): mitogen-activated protein kinase homolog MMK1 [K14512; EC 2.7.11.24]
- 103330550: probable WRKY transcription factor 33 [K13424]
- 103342913: probable WRKY transcription factor 33 [K13424]
- WRKY22 (103332064): WRKY transcription factor 22 [K13425]
- 103337694: probable WRKY transcription factor 29 [K13426]
- NHO1 (103328068): glycerol kinase [K00864; EC 2.7.1.30]
- 103322413: basic form of pathogenesis-related protein 1-like [K13449]
- 103334946: pathogenesis-related protein 1A-like [K13449]
- 103334947: basic form of pathogenesis-related protein 1-like [K13449]
- 103335011: pathogenesis-related protein 1A-like [K13449]
- 103335012: basic form of pathogenesis-related protein 1-like [K13449]
- 103335013: pathogenesis-related protein 1-like [K13449]
- 103335014: pathogenesis-related leaf protein 4-like [K13449]
- 103335015: LOW QUALITY PROTEIN: pathogenesis-related protein 1-like [K13449]
- 103335024: basic form of pathogenesis-related protein 1-like [K13449]
- 103335026: LOW QUALITY PROTEIN: pathogenesis-related leaf protein 6-like [K13449]
- 103340127: basic form of pathogenesis-related protein 1-like [K13449]
- 103344077: basic form of pathogenesis-related protein 1-like [K13449]
- 103325087: pathogenesis-related genes transcriptional activator PTI5-like [K13433]
- 103327499: pathogenesis-related genes transcriptional activator PTI6-like [K13434]
- 103338595: pathogenesis-related genes transcriptional activator PTI6-like [K13434]
- 103322474: PTI1-like tyrosine-protein kinase 1 isoform X1 [K13436; EC 2.7.11.1]
- 103323283: pto-interacting protein 1 [K13436; EC 2.7.11.1]
- 103327269: pto-interacting protein 1 [K13436; EC 2.7.11.1]
- 103324456: RPM1-interacting protein 4-like [K13456]
- 103334286: RPM1-interacting protein 4-like [K13456]
- 103325905: disease resistance protein RPM1-like [K13457]
- 103334422: disease resistance protein RPM1-like [K13457]
- 103334433: disease resistance protein RPM1-like [K13457]
- 103334684: disease resistance protein RPM1-like [K13457]
- 103335347: disease resistance protein RPM1-like [K13457]
- 103335350: disease resistance protein RPM1-like [K13457]
- 103335353: disease resistance protein RPM1-like [K13457]
- 103336811: disease resistance protein RPM1-like [K13457]
- 103336812: disease resistance protein RPM1-like [K13457]
- 103336813: disease resistance protein RPM1-like [K13457]
- 103336814: disease resistance protein RPM1-like [K13457]
- 103336815: disease resistance protein RPM1-like isoform X1 [K13457]
- 103342710: disease resistance protein RPM1-like [K13457]
- 103342711: disease resistance protein RPM1-like [K13457]
- 103342718: disease resistance protein RPM1-like [K13457]
- 103342741: disease resistance protein RPM1-like [K13457]
- 103342745: disease resistance protein RPM1-like [K13457]
- 103342747: disease resistance protein RPM1-like [K13457]
- 103343405: disease resistance protein RPM1-like [K13457]
- 103343407: disease resistance protein RPM1-like [K13457]
- PBS2 (103333306): cysteine and histidine-rich domain-containing protein RAR1 [K13458]
- 103333704: protein SGT1 homolog [K12795]
- SHD (103321235): endoplasmin homolog [K09487]
- HSP89.1 (103329233): heat shock protein 90-6, mitochondrial [K09487]
- CR88 (103342005): heat shock protein 90-5, chloroplastic [K09487]
- 103319045: heat shock protein 90-2 [K04079]
- 103333719: heat shock protein 83 [K04079]
- 103337563: heat shock protein 90-1-like [K04079]
- 103325417: probable disease resistance protein At4g27220 [K13459]
- 103336526: probable disease resistance protein At4g27220 [K13459]
- 103336527: disease resistance protein At4g27190-like [K13459]
- 103342541: disease resistance protein At4g27190-like [K13459]
- PBS1 (103322117): serine/threonine-protein kinase PBS1 [K13430; EC 2.7.11.1]
- CDG1 (103330394): serine/threonine-protein kinase PBS1 [K13430; EC 2.7.11.1]
- 103338280: protein EDS1L-like [K18875]
- 103338364: LOW QUALITY PROTEIN: protein EDS1L-like [K18875]
- LOC103321308 (103321308): cysteine proteinase 15A-like [K01373; EC 3.4.22.41]
- LOC103332313 (103332313): cysteine proteinase 15A [K01373; EC 3.4.22.41]
- LOC103335715 (103335715): cysteine proteinase RD19a [K01373; EC 3.4.22.41]
- 103319208: LOW QUALITY PROTEIN: 3-ketoacyl-CoA synthase 7-like [K15397; EC 2.3.1.199]
- 103319209: 3-ketoacyl-CoA synthase 7-like [K15397; EC 2.3.1.199]
- 103319210: 3-ketoacyl-CoA synthase 7-like [K15397; EC 2.3.1.199]
- 103320053: 3-ketoacyl-CoA synthase 11-like [K15397; EC 2.3.1.199]
- KCS10 (103320669): 3-ketoacyl-CoA synthase 10 [K15397; EC 2.3.1.199]
- KCS4 (103320850): 3-ketoacyl-CoA synthase 4 [K15397; EC 2.3.1.199]
- KCS3 (103322597): 3-ketoacyl-CoA synthase 12 [K15397; EC 2.3.1.199]
- KCS21 (103323050): probable 3-ketoacyl-CoA synthase 21 [K15397; EC 2.3.1.199]
- 103324174: 3-ketoacyl-CoA synthase 20 [K15397; EC 2.3.1.199]
- 103324337: 3-ketoacyl-CoA synthase 15 [K15397; EC 2.3.1.199]
- KCS1 (103332145): 3-ketoacyl-CoA synthase 1 [K15397; EC 2.3.1.199]
- 103332571: 3-ketoacyl-CoA synthase 19-like [K15397; EC 2.3.1.199]
- 103332573: 3-ketoacyl-CoA synthase 19-like isoform X2 [K15397; EC 2.3.1.199]
- 103332574: 3-ketoacyl-CoA synthase 19-like [K15397; EC 2.3.1.199]
- 103332575: 3-ketoacyl-CoA synthase 19-like [K15397; EC 2.3.1.199]
- 103333292: 3-ketoacyl-CoA synthase 5-like [K15397; EC 2.3.1.199]
- 103335658: 3-ketoacyl-CoA synthase 4-like [K15397; EC 2.3.1.199]
- 103336275: 3-ketoacyl-CoA synthase 1-like [K15397; EC 2.3.1.199]
- 103341006: 3-ketoacyl-CoA synthase 11 [K15397; EC 2.3.1.199]
- 103341477: 3-ketoacyl-CoA synthase 6 [K15397; EC 2.3.1.199]
- ZAP1 (103329228): WRKY transcription factor 1 [K18834]
- 103318792: probable WRKY transcription factor 2 [K18835]
- 103344588: probable WRKY transcription factor 2 [K18835]
- 103318922: probable leucine-rich repeat receptor-like protein kinase At2g33170 [K13466]
- 103319025: LOW QUALITY PROTEIN: probable LRR receptor-like serine/threonine-protein kinase At1g34110 [K13466]
- 103319044: LRR receptor-like serine/threonine-protein kinase FLS2 isoform X1 [K13466]
- 103319054: receptor-like protein 12 [K13466]
- 103325508: LRR receptor-like serine/threonine-protein kinase GSO2 [K13466]
- 103325509: LRR receptor-like serine/threonine-protein kinase GSO1 [K13466]
- 103325609: probable LRR receptor-like serine/threonine-protein kinase At4g36180 isoform X1 [K13466]
- 103325610: LOW QUALITY PROTEIN: LRR receptor-like serine/threonine-protein kinase GSO1 [K13466]
- 103325611: probable LRR receptor-like serine/threonine-protein kinase At4g36180 [K13466]
- 103325616: probable LRR receptor-like serine/threonine-protein kinase At1g34110 [K13466]
- 103325620: probable LRR receptor-like serine/threonine-protein kinase At4g36180 [K13466]
- 103325801: receptor-like protein 12 [K13466]
- 103325909: probable leucine-rich repeat receptor-like protein kinase At1g35710 [K13466]
- 103330656: LRR receptor-like serine/threonine-protein kinase GSO2 [K13466]
- 103331134: LRR receptor-like serine/threonine-protein kinase GSO2 [K13466]
- 103331135: LOW QUALITY PROTEIN: LRR receptor-like serine/threonine-protein kinase GSO1 [K13466]
- 103331903: LRR receptor-like serine/threonine-protein kinase GSO1 [K13466]
- 103331904: LRR receptor-like serine/threonine-protein kinase GSO2 [K13466]
- 103331996: probably inactive leucine-rich repeat receptor-like protein kinase At2g25790 [K13466]
- 103332016: LRR receptor-like serine/threonine-protein kinase GSO1 [K13466]
- 103332017: LRR receptor-like serine/threonine-protein kinase GSO1 [K13466]
- 103332021: probably inactive leucine-rich repeat receptor-like protein kinase At2g25790 [K13466]
- 103332023: LRR receptor-like serine/threonine-protein kinase GSO1 [K13466]
- 103332024: LRR receptor-like serine/threonine-protein kinase GSO1 [K13466]
- 103332121: LRR receptor-like serine/threonine-protein kinase GSO2 [K13466]
- 103333009: LOW QUALITY PROTEIN: LRR receptor-like serine/threonine-protein kinase GSO1 [K13466]
- 103333777: LOW QUALITY PROTEIN: probable LRR receptor-like serine/threonine-protein kinase At4g36180 [K13466]
- 103339204: LRR receptor-like serine/threonine-protein kinase GSO2 [K13466]
- 103339205: probable LRR receptor-like serine/threonine-protein kinase At4g36180 [K13466]
- 103339207: LRR receptor-like serine/threonine-protein kinase GSO1 [K13466]
- 103342774: receptor-like protein 12 [K13466]
- 103343027: leucine-rich repeat receptor-like serine/threonine-protein kinase At1g17230 [K13466]
- 103343029: probable LRR receptor-like serine/threonine-protein kinase At4g36180 [K13466]
- 103343402: LRR receptor-like serine/threonine-protein kinase GSO2 [K13466]
- 103343442: LRR receptor-like serine/threonine-protein kinase GSO2 [K13466]
- 107881238: probable LRR receptor-like serine/threonine-protein kinase At4g36180 isoform X1 [K13466]
- 103324475: chitin elicitor receptor kinase 1-like [K13429]
- 103329320: chitin elicitor receptor kinase 1-like [K13429]
